A KEGG organism pathway
Organism: Natrinema halophilum (Prokaryotes > Archaea > Methanobacteriota > Natrinema)
The steps and any description are KEGG's general ones. This genome's genes are matched to them by orthology.

## Genes
* prf1 (HYG82_09820): peptide chain release factor aRF-1 [K03265]
* HYG82_03765: mRNA surveillance protein pelota [K06965]

Name of this pathway: mRNA surveillance pathway - Natrinema halophilum
KEGG pathway haly03015
Class: Genetic Information Processing > Translation

The mRNA surveillance pathway is a quality control mechanism that detects and degrades abnormal mRNAs. These pathways include nonsense-mediated mRNA decay (NMD), nonstop mRNA decay (NSD), and no-go decay (NGD). NMD is a mechanism that eliminates mRNAs containing premature translation-termination codons (PTCs). In vertebrates, PTCs trigger efficient NMD when located upstream of an exon junction complex (EJC). Upf3, together with Upf1 and Upf2, may signal the presence of the PTC to the 5'end of the transcript, resulting in decapping and rapid exonucleolytic digestion of the mRNA. In the NSD pathway, which targets mRNAs lacking termination codons, the ribosome is believed to translate through the 3' untranslated region and stall at the end of the poly(A) tail. NSD involves an eRF3-like protein, Ski7p, which is hypothesized to bind the empty A site of the ribosome and recruit the exosome to degrade the mRNA from the 3' end. NGD targets mRNAs with stalls in translation elongation for endonucleolytic cleavage in a process involving the Dom34 and Hbs1 proteins.
